Pathway: Tyrosine metabolism - Bradyrhizobium roseum
KEGG pathway bros00350
Organism: Bradyrhizobium roseum (Prokaryotes > Bacteria > Alphaproteobacteria > Bradyrhizobium)
Derived from the reference map by orthology, which does not show that the pathway is active here.
Class: Metabolism > Amino acid metabolism

## Tyrosine degradation, tyrosine => homogentisate (module M00044, partly present)
Step 1: L-Tyrosine <=> 3-(4-Hydroxyphenyl)pyruvate. L-Tyrosine + 2-Oxoglutarate <=> 3-(4-Hydroxyphenyl)pyruvate + L-Glutamate (R00734, EC 2.6.1.1, 2.6.1.9). Catalysed by aspartate aminotransferase: QUH67_29605; histidinol-phosphate aminotransferase: hisC (QUH67_31340), hisC (QUH67_19540).
Step 2: 3-(4-Hydroxyphenyl)pyruvate => Homogentisate. 3-(4-Hydroxyphenyl)pyruvate + Oxygen <=> Homogentisate + CO2 (R02521, EC 1.13.11.27). Catalysed by 4-hydroxyphenylpyruvate dioxygenase: hppD (QUH67_02490).
Step 3: Homogentisate => 4-Maleylacetoacetate. Homogentisate + Oxygen <=> 4-Maleylacetoacetate (R02519, EC 1.13.11.5). Catalysed by homogentisate 1,2-dioxygenase: hmgA (QUH67_02470).
Step 4: 4-Maleylacetoacetate <=> 4-Fumarylacetoacetate (R03181, EC 5.2.1.2). Catalysed by maleylacetoacetate isomerase: maiA (QUH67_33055), maiA (QUH67_04380).
Step 5: 4-Fumarylacetoacetate => Acetoacetate + Fumarate. Acetoacetate + Fumarate <=> 4-Fumarylacetoacetate + H2O (R01364, EC 3.7.1.2). Catalysed by fumarylacetoacetase: fahA (QUH67_02475).

## Homoprotocatechuate degradation, homoprotocatechuate => 2-oxohept-3-enedioate (module M00533, partly present)
Step 1: 3,4-Dihydroxyphenylacetate <=> 2-Hydroxy-5-carboxymethylmuconate semialdehyde. 3,4-Dihydroxyphenylacetate + Oxygen <=> 2-Hydroxy-5-carboxymethylmuconate semialdehyde (R03303, EC 1.13.11.15). Catalysed by 3,4-dihydroxyphenylacetate 2,3-dioxygenase: hpaD (QUH67_09375).
Step 2: 2-Hydroxy-5-carboxymethylmuconate semialdehyde <=> 5-Carboxymethyl-2-hydroxymuconate. 2-Hydroxy-5-carboxymethylmuconate semialdehyde + NAD+ + H2O <=> 5-Carboxymethyl-2-hydroxymuconate + NADH + H+ (R04418, EC 1.2.1.60). Catalysed by 5-carboxymethyl-2-hydroxymuconic-semialdehyde dehydrogenase: hpaE (QUH67_11805).
Step 3: 5-Carboxymethyl-2-hydroxymuconate <=> 5-Carboxy-2-oxohept-3-enedioate (R04379, EC 5.3.3.10). Catalysed by 5-carboxymethyl-2-hydroxymuconate isomerase: QUH67_11810.
Step 4: 5-Carboxy-2-oxohept-3-enedioate => 2-Hydroxyhepta-2,4-dienedioate. Reaction R04380. No gene is listed for this step.
Step 5: 2-Hydroxyhepta-2,4-dienedioate <=> 2-Oxohept-3-enedioate. Reaction R04134. No gene is listed for this step.

## Further reactions
Tyramine => 4-Hydroxyphenylacetaldehyde. Tyramine + H2O + Oxygen <=> 4-Hydroxyphenylacetaldehyde + Ammonia + Hydrogen peroxide (R02382, EC 1.4.3.21, 1.4.3.4). Catalysed by monoamine oxidase: QUH67_01465; primary-amine oxidase: QUH67_29100.
2,5-Dihydroxybenzoate => Maleylpyruvate. 2,5-Dihydroxybenzoate + Oxygen <=> Maleylpyruvate (R02656, EC 1.13.11.4). Catalysed by gentisate 1,2-dioxygenase: gtdA (QUH67_33060), QUH67_06750.
3-Fumarylpyruvate => Pyruvate + Fumarate. 3-Fumarylpyruvate + H2O <=> Fumarate + Pyruvate (R01085, EC 3.7.1.20). Catalysed by fumarylpyruvate hydrolase: QUH67_25635.
4-Hydroxyphenylacetate => 3,4-Dihydroxyphenylacetate. 4-Hydroxyphenylacetate + Oxygen + NADH + H+ <=> 3,4-Dihydroxyphenylacetate + NAD+ + H2O (R02698, EC 1.14.14.9). Catalysed by 4-hydroxyphenylacetate 3-monooxygenase: QUH67_22440.
2-Hydroxyhepta-2,4-dienedioate => 2,4-Dihydroxyhept-2-enedioate. 2-Hydroxyhepta-2,4-dienedioate + H2O <=> 2,4-Dihydroxyhept-2-enedioate (R06897, EC 4.2.1.-). Catalysed by 2-oxo-hept-3-ene-1,7-dioate hydratase: hpaH (QUH67_11815), hpaH (QUH67_19320).
2,4-Dihydroxyhept-2-enedioate => Succinate semialdehyde. Succinate semialdehyde + Pyruvate <=> 2,4-Dihydroxyhept-2-enedioate (R01647, EC 4.1.2.52). Catalysed by 4-hydroxy-2-oxoheptanedioate aldolase: QUH67_24400, QUH67_11830.
Succinate semialdehyde => Succinate. Succinate semialdehyde + NAD+ + H2O <=> Succinate + NADH + H+ (R00713, EC 1.2.1.16). Catalysed by succinate-semialdehyde dehydrogenase / glutarate-semialdehyde dehydrogenase: QUH67_29000, QUH67_00110.
Succinate semialdehyde => Succinate. Succinate semialdehyde + NADP+ + H2O <=> Succinate + NADPH + H+ (R00714, EC 1.2.1.16, 1.2.1.79). Catalysed by succinate-semialdehyde dehydrogenase / glutarate-semialdehyde dehydrogenase: QUH67_29000, QUH67_00110.
2-Oxohept-3-enedioate => 2,4-Dihydroxyhept-2-enedioate. 2-Oxohept-3-enedioate + H2O <=> 2,4-Dihydroxyhept-2-enedioate (R04132, EC 4.2.1.-). Catalysed by 2-oxo-hept-3-ene-1,7-dioate hydratase: hpaH.
Dopamine => 3,4-Dihydroxyphenylacetaldehyde. Dopamine + H2O + Oxygen <=> 3,4-Dihydroxyphenylacetaldehyde + Ammonia + Hydrogen peroxide (R04300, EC 1.4.3.21, 1.4.3.4). Catalysed by monoamine oxidase: QUH67_01465; primary-amine oxidase: QUH67_29100.
3-Methoxytyramine => 3-Methoxy-4-hydroxyphenylacetaldehyde. 3-Methoxytyramine + H2O + Oxygen <=> 3-Methoxy-4-hydroxyphenylacetaldehyde + Hydrogen peroxide + Ammonia (R04890, EC 1.4.3.4). Catalysed by monoamine oxidase: QUH67_01465.
L-Noradrenaline => 3,4-Dihydroxymandelaldehyde. L-Noradrenaline + H2O + Oxygen <=> 3,4-Dihydroxymandelaldehyde + Ammonia + Hydrogen peroxide (R02532, EC 1.4.3.4). Catalysed by monoamine oxidase: QUH67_01465.
L-Normetanephrine => 3-Methoxy-4-hydroxyphenylglycolaldehyde. L-Normetanephrine + H2O + Oxygen <=> 3-Methoxy-4-hydroxyphenylglycolaldehyde + Ammonia + Hydrogen peroxide (R04893, EC 1.4.3.4). Catalysed by monoamine oxidase: QUH67_01465.
L-Adrenaline => 3,4-Dihydroxymandelaldehyde. L-Adrenaline + H2O + Oxygen <=> 3,4-Dihydroxymandelaldehyde + Methylamine + Hydrogen peroxide (R02919, EC 1.4.3.4). Catalysed by monoamine oxidase: QUH67_01465.
L-Metanephrine => 3-Methoxy-4-hydroxyphenylglycolaldehyde. L-Metanephrine + H2O + Oxygen <=> 3-Methoxy-4-hydroxyphenylglycolaldehyde + Hydrogen peroxide + Methylamine (R04894, EC 1.4.3.4). Catalysed by monoamine oxidase: QUH67_01465.
3-Hydroxyphenylacetate => 3,4-Dihydroxyphenylacetate. 3-Hydroxyphenylacetate + Oxygen + NADH + H+ <=> 3,4-Dihydroxyphenylacetate + NAD+ + H2O (R03299, EC 1.14.14.9). Catalysed by 4-hydroxyphenylacetate 3-monooxygenase: QUH67_22440.
(R)-3-(4-Hydroxyphenyl)lactate <=> 3-(4-Hydroxyphenyl)pyruvate. (R)-3-(4-Hydroxyphenyl)lactate + NAD+ <=> 3-(4-Hydroxyphenyl)pyruvate + NADH + H+ (R03337, EC 1.1.1.237). Catalysed by hydroxycarboxylate dehydrogenase B: QUH67_30270, QUH67_11825.
(R)-3-(4-Hydroxyphenyl)lactate <=> 3-(4-Hydroxyphenyl)pyruvate. (R)-3-(4-Hydroxyphenyl)lactate + NADP+ <=> 3-(4-Hydroxyphenyl)pyruvate + NADPH + H+ (R03339, EC 1.1.1.237). Catalysed by hydroxycarboxylate dehydrogenase B: QUH67_30270, QUH67_11825.
3,4-Dihydroxyphenylethyleneglycol <=> 3,4-Dihydroxymandelaldehyde. 3,4-Dihydroxyphenylethyleneglycol + NAD+ <=> 3,4-Dihydroxymandelaldehyde + NADH + H+ (R04880, EC 1.1.1.1). Catalysed by alcohol dehydrogenase: QUH67_26685; S-(hydroxymethyl)glutathione dehydrogenase / alcohol dehydrogenase: QUH67_31975, QUH67_13120, QUH67_14475; alcohol dehydrogenase, propanol-preferring: QUH67_17890, QUH67_20080, QUH67_26685.

## Compounds on the reference map, across all species
Pyruvate; Succinate; L-Tyrosine; Fumarate; Phenol; Acetoacetate; Succinate semialdehyde; 3,4-Dihydroxy-L-phenylalanine; Tyramine; Hydroquinone; Homogentisate; L-Noradrenaline; 2,5-Dihydroxybenzoate; 4-Hydroxyphenylacetate; L-Adrenaline; 4-Coumarate; Dopaquinone; 4-Maleylacetoacetate; 3,5-Diiodo-L-tyrosine; 4-Fumarylacetoacetate; 3,4-Dihydroxyphenylacetate; 3-(4-Hydroxyphenyl)pyruvate; Maleic acid; L-Dopachrome; Thyroxine; Rosmarinate; Maleylpyruvate; N-Methyltyramine; Triiodothyronine; 3-Fumarylpyruvate; 3-Iodo-L-tyrosine; 2-Oxohept-3-enedioate; 4-Chlorophenylacetate; Dopamine; 4-Hydroxyphenylacetaldehyde; (R)-3-(4-Hydroxyphenyl)lactate; 3,4-Dihydroxyphenylacetaldehyde; 3-(3,4-Dihydroxyphenyl)pyruvate; 5-Carboxy-2-oxohept-3-enedioate; 5,6-Dihydroxyindole-2-carboxylate; 5-Carboxymethyl-2-hydroxymuconate; 3-Amino-3-(4-hydroxyphenyl)propanoate; 2-Hydroxy-5-carboxymethylmuconate semialdehyde; 4-(L-Alanin-3-yl)-2-hydroxy-cis,cis-muconate 6-semialdehyde; 5-(L-Alanin-3-yl)-2-hydroxy-cis,cis-muconate 6-semialdehyde; 4-Hydroxyphenylacetyl-CoA; 2-Hydroxy-3-(4-hydroxyphenyl)propenoate; 3,4-Dihydroxyphenylethyleneglycol; 3,4-Dihydroxymandelaldehyde; 5,6-Dihydroxyindole; Indole-5,6-quinone; 3,4-Dihydroxymandelate; 3-Methoxy-4-hydroxyphenylacetaldehyde; Homovanillate; 3-Methoxy-4-hydroxyphenylglycolaldehyde; 3-Methoxy-4-hydroxymandelate; Gentisate aldehyde; 3-Methoxytyramine; L-Metanephrine; L-Normetanephrine; 3-Hydroxyphenylacetate; 3-Methoxy-4-hydroxyphenylethyleneglycol; 4-Hydroxyphenylacetylglutamic acid; p-Hydroxyphenylacetylglycine; 2-Hydroxyhepta-2,4-dienedioate; 2-Carboxy-2,3-dihydro-5,6-dihydroxyindole; 4-Hydroxyphenylethanol; Salidroside; Stizolobate; Stizolobinate; Hordenine; 2,4-Dihydroxyhept-2-enedioate; 3,4-Dihydroxyphenylpropanoate; Cysteinyldopa; Phaeomelanin; Eumelanin; 5,6-Indolequinone-2-carboxylic acid; (R)-3-(3,4-Dihydroxyphenyl)lactate

## Related pathways
Citrate cycle (TCA cycle); Phenylalanine metabolism; Phenylalanine, tyrosine and tryptophan biosynthesis; Pyruvate metabolism; Butanoate metabolism
